Organism: Anaerolinea thermophila UNI-1, genome GCF_000199675.1 (Chloroflexota); 2 of 24 orthologous groups of one pathway present.

- PduO, Cob(II)alamin adenosyltransferase (COG2096; EC 2.5.1.17): ANT_RS05650 (WP_013559550.1, 182 aa)
- SirB, Sirohydrochlorin ferrochelatase (COG2138; EC 4.99.1.3): ANT_RS05640 (WP_013559548.1, 173 aa)
Not found in this genome: CysG (COG0007), CobF (COG2243), CobJ (COG1010), CobM (COG2875), CobK (COG2099), CobL (COG2241), CobL (COG2242), CobH (COG2082), CobB (COG1797), CobN (COG1429), CobT2 (COG4547), BtuR (COG2109), CobQ (COG1492), CbiB (COG1270), CobY (COG2266), CobU (COG2087), CobS (COG0368), CbiK (COG4822), CbiG (COG2073), CbiD (COG1903), CobT (COG2038), CbiZ (COG1865)

Pathway or system: Cobalamine/B12 biosynthesis.
